A KEGG organism pathway
Organism: Zygosaccharomyces rouxii (Eukaryotes > Fungi > Ascomycetes > Saccharomycetes)
Genes are placed on KEGG's reference pathway by orthology. The organism may not use every step.

Genes:
ZYRO0F00396g: ATP-binding cassette permease MDL2 [K05657]
ZYRO0F17050g: ATP-binding cassette permease MDL1 [K05657]
ZYRO0G02244g: ATP-binding cassette A-factor transporter STE6 [K05658; EC 7.6.2.2]
ZYRO0D07106g: ATP-binding cassette Fe/S cluster precursor transporter ATM1 [K05662]
ZYRO0D06160g: ATP-binding cassette glutathione S-conjugate transporter YCF1 [K05665; EC 7.6.2.3]

Name of this pathway: ABC transporters - Zygosaccharomyces rouxii
KEGG pathway zro02010
Class: Environmental Information Processing > Membrane transport

The ATP-binding cassette (ABC) transporters form one of the largest known protein families, and are widespread in bacteria, archaea, and eukaryotes. They couple ATP hydrolysis to active transport of a wide variety of substrates such as ions, sugars, lipids, sterols, peptides, proteins, and drugs. The structure of a prokaryotic ABC transporter usually consists of three components; typically two integral membrane proteins each having six transmembrane segments, two peripheral proteins that bind and hydrolyze ATP, and a periplasmic (or lipoprotein) substrate-binding protein. Many of the genes for the three components form operons as in fact observed in many bacterial and archaeal genomes. On the other hand, in a typical eukaryotic ABC transporter, the membrane spanning protein and the ATP-binding protein are fused, forming a multi-domain protein with the membrane-spanning domain (MSD) and the nucleotide-binding domain (NBD).
